Pathway: Glycerophospholipid metabolism - Galleria mellonella (greater wax moth)
KEGG pathway gmw00564
Organism: Galleria mellonella (greater wax moth) (Eukaryotes > Animals > Insects > Lepidoptera)
Projected from a reference pathway through KEGG orthologs, so not all of it need apply to this organism.
Only part of this genome's gene assignments is listed here.
Class: Metabolism > Lipid metabolism

Phosphatidylcholine (PC) biosynthesis, choline => PC (module M00090, complete in this genome):
1. Choline => Choline phosphate. ATP + Choline <=> ADP + Choline phosphate (R01021, EC 2.7.1.32). Catalysed by choline/ethanolamine kinase: 113519317.
2. Choline phosphate => CDP-choline. CTP + Choline phosphate <=> Diphosphate + CDP-choline (R01890, EC 2.7.7.15). Catalysed by choline-phosphate cytidylyltransferase: 113522957.
3. CDP-choline => Phosphatidylcholine. CDP-choline + 1,2-Diacyl-sn-glycerol <=> CMP + Phosphatidylcholine (R01321, EC 2.7.8.2). Catalysed by choline/ethanolamine phosphotransferase: bbc (113509151).

Phosphatidylethanolamine (PE) biosynthesis, ethanolamine => PE (module M00092, complete in this genome):
1. Ethanolamine => Ethanolamine phosphate. ATP + Ethanolamine <=> ADP + Ethanolamine phosphate (R01468, EC 2.7.1.82). Catalysed by ethanolamine kinase: eas (113523389); choline/ethanolamine kinase: 113519317.
2. Ethanolamine phosphate => CDP-ethanolamine. CTP + Ethanolamine phosphate <=> Diphosphate + CDP-ethanolamine (R02038, EC 2.7.7.14). Catalysed by ethanolamine-phosphate cytidylyltransferase: Pect (113521240).
3. CDP-ethanolamine => Phosphatidylethanolamine. CDP-ethanolamine + 1,2-Diacyl-sn-glycerol <=> CMP + Phosphatidylethanolamine (R02057, EC 2.7.8.1). Catalysed by ethanolaminephosphotransferase: 113512358; choline/ethanolamine phosphotransferase: bbc.

Phosphatidylethanolamine (PE) biosynthesis, PA => PS => PE (module M00093, partly present):
1. Phosphatidate => CDP-diacylglycerol. CTP + Phosphatidate <=> Diphosphate + CDP-diacylglycerol (R01799, EC 2.7.7.41). Catalysed by phosphatidate cytidylyltransferase: Cds (113511905).
2. CDP-diacylglycerol => Phosphatidylserine. Reaction R01800.
3. Phosphatidylserine => Phosphatidylethanolamine. Phosphatidylserine <=> Phosphatidylethanolamine + CO2 (R02055, EC 4.1.1.65). Catalysed by phosphatidylserine decarboxylase: Pisd (113520902).

Further reactions:
- Choline => Acetylcholine. Acetyl-CoA + Choline <=> CoA + Acetylcholine (R01023, EC 2.3.1.6). Catalysed by choline O-acetyltransferase: ChAT (113519082).
- Acetylcholine => Choline. Acetylcholine + H2O <=> Choline + Acetate (R01026, EC 3.1.1.7). Catalysed by acetylcholinesterase: 113518572.
- Phosphatidylcholine => Phosphatidate. Phosphatidylcholine + H2O <=> Phosphatidate + Choline (R01310, EC 3.1.4.4). Catalysed by phospholipase D1/2: Pld (113523458); phospholipase D3/4: 113509640.
- Phosphatidate => 1,2-Diacyl-sn-glycerol. Phosphatidate + H2O <=> 1,2-Diacyl-sn-glycerol + Orthophosphate (R02239, EC 3.1.3.4). Catalysed by phospholipid phosphatase: 113521732, 113521819, 113521924, 113522008; phosphatidate phosphatase LPIN: Lpin (113518351); diacylglycerol diphosphate phosphatase / phosphatidate phosphatase: 113518668.
- 1,2-Diacyl-sn-glycerol => Phosphatidate. ATP + 1,2-Diacyl-sn-glycerol <=> ADP + Phosphatidate (R02240, EC 2.7.1.107). Catalysed by diacylglycerol kinase (ATP): 113521120, 113523077.
- Phosphatidylcholine => 1-Acyl-sn-glycero-3-phosphocholine. Phosphatidylcholine + H2O <=> 1-Acyl-sn-glycero-3-phosphocholine + Fatty acid (R01315, EC 3.1.1.4). Catalysed by phospholipase B1, membrane-associated: 113513235; calcium-independent phospholipase A2: iPLA2-VIA (113521192).
- 1-Acyl-sn-glycero-3-phosphocholine => Phosphatidylcholine. Acyl-CoA + 1-Acyl-sn-glycero-3-phosphocholine <=> CoA + Phosphatidylcholine (R01318, EC 2.3.1.23). Catalysed by lysophosphatidylcholine acyltransferase / lyso-PAF acetyltransferase: LPCAT (113521483); lysophospholipid acyltransferase 5: nes (113518874).
- 1-Acyl-sn-glycero-3-phosphocholine => sn-Glycero-3-phosphocholine. 1-Acyl-sn-glycero-3-phosphocholine + H2O <=> sn-Glycero-3-phosphocholine + Fatty acid (R02746, EC 3.1.1.5). Catalysed by lysophospholipase III: 113510437; phospholipase B1, membrane-associated: 113513235; lysophospholipid hydrolase: sws (113522571).
- sn-Glycero-3-phosphocholine => sn-Glycerol 3-phosphate + Choline. sn-Glycero-3-phosphocholine + H2O <=> Choline + sn-Glycerol 3-phosphate (R01030, EC 3.1.4.2). Catalysed by glycerophosphocholine phosphodiesterase GPCPD1: 113516631.
- sn-Glycerol 3-phosphate <=> Glycerone phosphate. sn-Glycerol 3-phosphate + NAD+ <=> Glycerone phosphate + NADH + H+ (R00842, EC 1.1.1.8). Catalysed by glycerol-3-phosphate dehydrogenase (NAD+): Gpdh1 (113515704).
- Glycerone phosphate => Acylglycerone phosphate. Acyl-CoA + Glycerone phosphate <=> CoA + Acylglycerone phosphate (R01013, EC 2.3.1.42). Catalysed by glyceronephosphate O-acyltransferase: Dhap-at (113519809).
- 1-Acyl-sn-glycerol 3-phosphate => Phosphatidate. Phosphatidate + CoA <=> 1-Acyl-sn-glycerol 3-phosphate + Acyl-CoA (R02241, EC 2.3.1.51). Catalysed by lysocardiolipin and lysophospholipid acyltransferase: 113509653; lysophospholipid acyltransferase 1/2: oys (113511055); lysophosphatidic acid acyltransferase / lysophosphatidylinositol acyltransferase: 113511967.
- sn-Glycerol 3-phosphate <=> Glycerone phosphate. sn-Glycerol 3-phosphate + FAD <=> Glycerone phosphate + FADH2 (R00848, EC 1.1.5.3). Catalysed by glycerol-3-phosphate dehydrogenase: Gpo1 (113516854).
- sn-Glycerol 3-phosphate => 1-Acyl-sn-glycerol 3-phosphate. sn-Glycerol 3-phosphate + Acyl-CoA <=> 1-Acyl-sn-glycerol 3-phosphate + CoA (R00851, EC 2.3.1.15). Catalysed by glycerol-3-phosphate O-acyltransferase 1/2: mino (113514566); glycerol-3-phosphate O-acyltransferase 3/4: Gpat4 (113513304).
- Phosphatidylcholine => Phosphatidylserine. Phosphatidylcholine + L-Serine <=> Phosphatidylserine + Choline (R07377). Catalysed by phosphatidylserine synthase 1: l(3)77CDf (113516917).
- 2-Acyl-sn-glycero-3-phosphocholine => sn-Glycero-3-phosphocholine. 2-Acyl-sn-glycero-3-phosphocholine + H2O <=> sn-Glycero-3-phosphocholine + Fatty acid (R02747, EC 3.1.1.5). Catalysed by lysophospholipase II: Apt1 (113521246); phospholipase B1, membrane-associated: 113513235; lysophospholipid hydrolase: sws.
- Phosphatidylethanolamine => Phosphatidate. Phosphatidylethanolamine + H2O <=> Ethanolamine + Phosphatidate (R02051, EC 3.1.4.4). Catalysed by phospholipase D1/2: Pld; phospholipase D3/4: 113509640.
- Phosphatidylethanolamine => Ethanolamine phosphate + 1,2-Diacyl-sn-glycerol. Phosphatidylethanolamine + H2O <=> 1,2-Diacyl-sn-glycerol + Ethanolamine phosphate (R02052, EC 3.1.4.62). Catalysed by sphingomyelin synthase / ceramide phosphoethanolamine synthase / phosphatidylethanolamine phospholipase C: 113523403; ceramide phosphoethanolamine synthase / phosphatidylethanolamine phospholipase C: SMSr (113511789).
- Ethanolamine phosphate => Acetaldehyde. Ethanolamine phosphate + H2O <=> Acetaldehyde + Ammonia + Orthophosphate (R00748, EC 4.2.3.2). Catalysed by ethanolamine-phosphate phospho-lyase: 113515404.
- Phosphatidylethanolamine => 1-Acyl-sn-glycero-3-phosphoethanolamine. Phosphatidylethanolamine + H2O <=> 1-Acyl-sn-glycero-3-phosphoethanolamine + Fatty acid (R02053, EC 3.1.1.4). Catalysed by phospholipase B1, membrane-associated: 113513235; calcium-independent phospholipase A2: iPLA2-VIA.
- 1-Acyl-sn-glycero-3-phosphoethanolamine => sn-Glycero-3-phosphoethanolamine. 1-Acyl-sn-glycero-3-phosphoethanolamine + H2O <=> Fatty acid + sn-Glycero-3-phosphoethanolamine (R03416, EC 3.1.1.5). Catalysed by phospholipase B1, membrane-associated: 113513235; lysophospholipid hydrolase: sws.
- sn-Glycero-3-phosphoethanolamine => Ethanolamine + sn-Glycerol 3-phosphate. sn-Glycero-3-phosphoethanolamine + H2O <=> Ethanolamine + sn-Glycerol 3-phosphate (R01470, EC 3.1.4.2). Catalysed by glycerophosphocholine phosphodiesterase GPCPD1: 113516631.
- 1-Acyl-sn-glycero-3-phosphoethanolamine => Phosphatidylethanolamine. Phosphatidylethanolamine + CoA <=> 1-Acyl-sn-glycero-3-phosphoethanolamine + Acyl-CoA (R04480, EC 2.3.1.23). Catalysed by lysophospholipid acyltransferase 5: nes; lysophospholipid acyltransferase 1/2: oys.
- 2-Acyl-sn-glycero-3-phosphoethanolamine => sn-Glycero-3-phosphoethanolamine. 2-Acyl-sn-glycero-3-phosphoethanolamine + H2O <=> Fatty acid + sn-Glycero-3-phosphoethanolamine (R03417, EC 3.1.1.5). Catalysed by lysophospholipase II: Apt1; phospholipase B1, membrane-associated: 113513235; lysophospholipid hydrolase: sws.
- CDP-diacylglycerol => Phosphatidylglycerophosphate. CDP-diacylglycerol + sn-Glycerol 3-phosphate <=> CMP + Phosphatidylglycerophosphate (R01801, EC 2.7.8.5). Catalysed by CDP-diacylglycerol---glycerol-3-phosphate 3-phosphatidyltransferase: PGS1 (113512175).
- CDP-diacylglycerol + Phosphatidylglycerol => Cardiolipin. Phosphatidylglycerol + CDP-diacylglycerol <=> Cardiolipin + CMP (R02030, EC 2.7.8.41). Catalysed by cardiolipin synthase (CMP-forming): CLS (113519630).
- Monolysocardiolipin => Cardiolipin. Acyl-CoA + Monolysocardiolipin <=> CoA + Cardiolipin (R09037, EC 2.3.1.-). Catalysed by monolysocardiolipin acyltransferase: Taz (113510223); lysocardiolipin and lysophospholipid acyltransferase: 113509653.
- CDP-diacylglycerol => 1-Phosphatidyl-D-myo-inositol. CDP-diacylglycerol + myo-Inositol <=> CMP + 1-Phosphatidyl-D-myo-inositol (R01802, EC 2.7.8.11). Catalysed by CDP-diacylglycerol--inositol 3-phosphatidyltransferase: Pis (113515030).
- 1-Acylglycerophosphoinositol => 1-Phosphatidyl-D-myo-inositol. Acyl-CoA + 1-Acylglycerophosphoinositol <=> CoA + 1-Phosphatidyl-D-myo-inositol (R09034, EC 2.3.1.-). Catalysed by lysocardiolipin and lysophospholipid acyltransferase: 113509653; lysophosphatidic acid acyltransferase / lysophosphatidylinositol acyltransferase: 113511967.
- 1-Acyl-sn-glycero-3-phosphoserine => Phosphatidylserine. Acyl-CoA + 1-Acyl-sn-glycero-3-phosphoserine <=> CoA + Phosphatidylserine (R09035, EC 2.3.1.-). Catalysed by lysophospholipid acyltransferase 5: nes; lysophospholipid acyltransferase 1/2: oys.
- 1-Acyl-sn-glycero-3-phosphoglycerol => Phosphatidylglycerol. Acyl-CoA + 1-Acyl-sn-glycero-3-phosphoglycerol <=> CoA + Phosphatidylglycerol (R09036, EC 2.3.1.-). Catalysed by lysophosphatidylcholine acyltransferase / lyso-PAF acetyltransferase: LPCAT; lysocardiolipin and lysophospholipid acyltransferase: 113509653; lysophosphatidylglycerol acyltransferase 1: 113512936.

Modules complete in this genome:
- Phosphatidylcholine (PC) biosynthesis, choline => PC (M00090)
- Phosphatidylethanolamine (PE) biosynthesis, ethanolamine => PE (M00092)
